# Selenocompound metabolism - Nannospalax galili (Upper Galilee mountains blind mole rat)
KEGG pathway ngi00450
Organism: Nannospalax galili (Upper Galilee mountains blind mole rat) (Eukaryotes > Animals > Mammals > Rodents)
The steps and any description are KEGG's general ones. This genome's genes are matched to them by orthology.
Class: Metabolism > Metabolism of other amino acids

## Reactions
* L-Selenocysteine => L-Alanine + Hydrogen selenide. L-Selenocysteine + Reduced acceptor <=> Hydrogen selenide + L-Alanine + Acceptor (R03599, EC 4.4.1.16). Catalysed by selenocysteine lyase: Scly (103733606).
* Hydrogen selenide => Selenophosphoric acid. ATP + Hydrogen selenide + H2O <=> AMP + Selenophosphoric acid + Orthophosphate (R03595, EC 2.7.9.3). Catalysed by selenide, water dikinase: Sephs2 (103726354), Sephs1 (103749077).
* O-Phosphoseryl-tRNA(Sec) + Selenophosphoric acid => L-Selenocysteinyl-tRNA(Sec). O-Phosphoseryl-tRNA(Sec) + Selenophosphoric acid + H2O <=> L-Selenocysteinyl-tRNA(Sec) + 2 Orthophosphate (R08224, EC 2.9.1.2). Catalysed by O-phospho-L-seryl-tRNASec:L-selenocysteinyl-tRNA synthase: Sepsecs (103737508).
* Dimethyl selenide <=> Trimethylselenonium. S-Adenosyl-L-methionine + Dimethyl selenide <=> S-Adenosyl-L-homocysteine + Trimethylselenonium (R09370, EC 2.1.1.96). Catalysed by methyltransferase: Inmt (103729450).
* Selenate => Adenylyl selenate. ATP + Selenate <=> Diphosphate + Adenylyl selenate (R04929, EC 2.7.7.4). Catalysed by 3'-phosphoadenosine 5'-phosphosulfate synthase: Papss2 (103738049), Papss1 (103744697).
* Se-Methyl-L-selenocysteine => Methaneselenol. Se-Methyl-L-selenocysteine + H2O <=> Pyruvate + Ammonia + Methaneselenol (R09366, EC 4.4.1.1, 4.4.1.13). Catalysed by kynurenine---oxoglutarate transaminase / cysteine-S-conjugate beta-lyase / glutamine---phenylpyruvate transaminase: Kyat3 (103730106), Kyat1 (103742867); cystathionine gamma-lyase: Cth (103744340).
* Se-Methyl-L-selenocysteine => Methylselenopyruvate. Se-Methyl-L-selenocysteine + 4-Methylthio-2-oxobutanoic acid <=> Methylselenopyruvate + L-Methionine (R09373, EC 2.6.1.-). Catalysed by kynurenine---oxoglutarate transaminase / cysteine-S-conjugate beta-lyase / glutamine---phenylpyruvate transaminase: Kyat3, Kyat1.
* L-Selenocystathionine => Selenohomocysteine. L-Selenocystathionine + H2O <=> Selenohomocysteine + Ammonia + Pyruvate (R04941, EC 4.4.1.13). Catalysed by kynurenine---oxoglutarate transaminase / cysteine-S-conjugate beta-lyase / glutamine---phenylpyruvate transaminase: Kyat3, Kyat1.
* L-Selenomethionine => Methaneselenol. L-Selenomethionine + H2O <=> Methaneselenol + Ammonia + 2-Oxobutanoate (R04770, EC 4.4.1.1). Catalysed by cystathionine gamma-lyase: Cth.
* L-Selenomethionine => Selenomethionyl-tRNA(Met). ATP + L-Selenomethionine + tRNA(Met) <=> AMP + Diphosphate + Selenomethionyl-tRNA(Met) (R04773, EC 6.1.1.10). Catalysed by methionyl-tRNA synthetase: Mars1 (103742912), Mars2 (103746176).
* Selenite => Hydrogen selenide. Hydrogen selenide + 3 NADP+ + 3 H2O <=> Selenite + 3 NADPH + 5 H+ (R03596, EC 1.8.1.9). Catalysed by thioredoxin reductase (NADPH): Txnrd3 (103730360), Txnrd2 (103742058), Txnrd1 (103742138).
* L-Seryl-tRNA(Sec) => O-Phosphoseryl-tRNA(Sec). L-Seryl-tRNA(Sec) + ATP <=> O-Phosphoseryl-tRNA(Sec) + ADP (R08223, EC 2.7.1.164). Catalysed by O-phosphoseryl-tRNA(Sec) kinase: Pstk (103729264).
* Methylselenic acid => Methaneselenol. 2 NADPH + 2 H+ + Methylselenic acid <=> 2 NADP+ + 2 H2O + Methaneselenol (R09372, EC 1.8.1.9). Catalysed by thioredoxin reductase (NADPH): Txnrd3, Txnrd2, Txnrd1.
